A KEGG organism pathway
Organism: Bacillus glycinifermentans (Prokaryotes > Bacteria > Bacilli > Bacillus)
Projected from a reference pathway through KEGG orthologs, so not all of it need apply to this organism.

Reactions
- Cephalosporin C => Deacetylcephalosporin C. Cephalosporin C + H2O <=> Deacetylcephalosporin C + Acetate (R03062, EC 3.1.1.41). Catalysed by cephalosporin-C deacetylase: cah (BGLY_0386).
- Penicillin => 6-Aminopenicillanate. Penicillin + H2O <=> Carboxylate + 6-Aminopenicillanate (R02170, EC 3.5.1.11). Catalysed by penicillin V amidase: BGLY_4606.
- Penicillin => Penicilloic acid. Penicillin + H2O <=> Penicilloic acid (R06363, EC 3.5.2.6). Catalysed by beta-lactamase class A: BGLY_2792.

Compounds on the reference map, across all species
L-Cysteine; L-Valine; Penicillin; Cephalosporin C; L-2-Aminoadipate; 6-Aminopenicillanate; Deacetylcephalosporin C; (7R)-7-(5-Carboxy-5-oxopentanoyl)aminocephalosporinate; delta-(L-2-Aminoadipyl)-L-cysteinyl-D-valine; Isopenicillin N; Penicillin N; Deacetoxycephalosporin C; Cephamycin C; Penicilloic acid; O-Carbamoyl-deacetylcephalosporin C; 7a-Hydroxy-O-carbamoyl-deacetylcephalosporin C; 7-Aminocephalosporanic acid; (7R)-7-(4-Carboxybutanamido)cephalosporanate

The pathway described above: Penicillin and cephalosporin biosynthesis - Bacillus glycinifermentans
KEGG pathway bgy00311
Class: Metabolism > Biosynthesis of other secondary metabolites

Penicillins (Penams) and cephalosporins (cephems) are beta-lactam antibiotics containing 6-aminopenicillanate (6-APA) and 7-aminocephalosporanate (7-ACA) nuclei, respectively. 6-APA and 7-ACA are key intermediates for a variety of semisynthetic penicillin and cephalosporin derivatives. Penicillins are produced only by fungi, while cephalosporins (including cephamycins) are produced by fungi and bacteria. Both antibiotics are synthesized from L-2-aminoadipate, L-cysteine and L-valine through a common pathway. It starts with the condensation of these three amino acids by the non-ribosomal peptide synthetase to form the tripeptide delta-(L-2-aminoadipyl)-L-cysteinyl-D-valine (ACV). The linear ACV tripeptide is then converted to bicyclic isopenicillin N by isopenicillin N synthase, in which the beta-lactam ring is formed. Isopenicillin N is the branch point of penicillin and cephalosporin pathways.

Related pathways
- Lysine degradation
